A KEGG organism pathway
Organism: Hermetia illucens (black soldier fly) (Eukaryotes > Animals > Insects > Diptera)
Projected from a reference pathway through KEGG orthologs, so not all of it need apply to this organism.

## Interactions and regulation (reference wiring, genes placed by orthology)
- Key: -> activation, -| inhibition, => induced expression, =| repressed expression, --- binding, -+- dissociation, ..> indirect effect, -/- lost interaction, ... state change.
- 119656221 [GSK3B] phosphorylates tim
- tim -> the complex of tim + dco
- the complex of tim + dco ... the complex of dco + tim
- the complex of dco + tim ... dco
- dco -| the complex of 119650009 [ARNTL] + Clk
- the complex of 119650009 [ARNTL] + Clk => cwo; vri; Pdp1; tim
- Pdp1 => Clk; 119650009 [ARNTL]
- vri =| Clk; 119650009 [ARNTL]

## Genes
- dco (119652834): discs overgrown protein kinase [K08960; EC 2.7.11.1]
- Bdbt (119652068): uncharacterized protein LOC119652068 [K27238]
- Lsm12a (119657534): LSM12 homolog A [K23643]
- 119656171: probable serine/threonine-protein kinase DDB_G0282963 isoform X1 [K23644]
- tim (119655307): protein timeless isoform X1 [K12074]
- Clk (119649449): circadian locomoter output cycles protein kaput [K02223; EC 2.3.1.48]
- 119650009: protein cycle isoform X1 [K02296]
- cwo (119653249): transcription factor cwo isoform X1 [K27237]
- vri (119660828): transcription factor SPT20 homolog [K12114]
- Pdp1 (119647524): hepatic leukemia factor isoform X1 [K09057]
- 119656221: protein kinase shaggy-like isoform X1 [K03083; EC 2.7.11.26]

Name of this pathway: Circadian rhythm - fly - Hermetia illucens (black soldier fly)
KEGG pathway his04711
Class: Organismal Systems > Environmental adaptation

Circadian rhythm is an internal biological clock, which enables to sustain an approximately 24-hour rhythm in the absence of environmental cues. In the fruit fly Drosophila melanogaster, seven genes that contribute to the central clock function are known: period (per), timeless (tim), Clock (Clk), cycle (cyc), vrille (vri), double-time (dbt), and shaggy (sgg). The core of the circadian clock consists of molecular feedback loops where per and tim gene products (PER and TIM proteins) eventually turn off their own transcription. The CLK/CYC heterodimer activates transcription of per and tim genes, while the PER and TIM repressor proteins accumulate in the cytoplasm. After nuclear entry of PER and TIM, transcription is inhibited by direct binding of the PER/TIM heterodimer to the CLK/CYC heterodimer. This shutoff lasts until the PER and TIM proteins are degraded allowing a new round of transcription to occur.
